Pyruvate metabolism - Streptomyces cathayae
KEGG pathway scay00620
Organism: Streptomyces cathayae (Prokaryotes > Bacteria > Actinomycetota > Streptomyces)
Derived from the reference map by orthology, which does not show that the pathway is active here.
Only part of this genome's gene assignments is listed here.
Class: Metabolism > Carbohydrate metabolism

Pyruvate oxidation, pyruvate => acetyl-CoA (module M00307, complete in this genome):
Step 1: Pyruvate + Thiamin diphosphate => 2-(alpha-Hydroxyethyl)thiamine diphosphate. Pyruvate + Thiamin diphosphate <=> 2-(alpha-Hydroxyethyl)thiamine diphosphate + CO2 (R00014, EC 1.2.4.1). Catalysed by pyruvate dehydrogenase E1 component subunit alpha: pdhA (PYS65_32470); pyruvate dehydrogenase E1 component: aceE (PYS65_25400), aceE (PYS65_26510).
Step 2: 2-(alpha-Hydroxyethyl)thiamine diphosphate + Enzyme N6-(lipoyl)lysine <=> [Dihydrolipoyllysine-residue acetyltransferase] S-acetyldihydrolipoyllysine + Thiamin diphosphate (R03270, EC 1.2.4.1). Catalysed by pyruvate dehydrogenase E1 component subunit alpha: pdhA; pyruvate dehydrogenase E1 component: aceE.
Step 3: [Dihydrolipoyllysine-residue acetyltransferase] S-acetyldihydrolipoyllysine <=> Acetyl-CoA + Enzyme N6-(dihydrolipoyl)lysine. Acetyl-CoA + Enzyme N6-(dihydrolipoyl)lysine <=> CoA + [Dihydrolipoyllysine-residue acetyltransferase] S-acetyldihydrolipoyllysine (R02569, EC 2.3.1.12). Catalysed by pyruvate dehydrogenase E2 component (dihydrolipoyllysine-residue acetyltransferase): sucB (PYS65_26535).
Alternative to steps 1-3: Pyruvate => Acetyl-CoA. Pyruvate + CoA + NAD+ <=> Acetyl-CoA + CO2 + NADH + H+ (R00209, EC 1.2.1.104). Catalysed by pyruvate dehydrogenase E1 component subunit alpha: pdhA; pyruvate dehydrogenase E1 component: aceE; dihydrolipoyl dehydrogenase: lpdA (PYS65_26540); pyruvate dehydrogenase E2 component (dihydrolipoyllysine-residue acetyltransferase): sucB. Alternatively: 2 Reduced ferredoxin + Acetyl-CoA + CO2 + 2 H+ <=> 2 Oxidized ferredoxin + Pyruvate + CoA (R01196, EC 1.2.7.11). Catalysed by 2-oxoglutarate/2-oxoacid ferredoxin oxidoreductase subunit beta: PYS65_15190.
Step 4: Enzyme N6-(dihydrolipoyl)lysine <=> Enzyme N6-(lipoyl)lysine. Enzyme N6-(dihydrolipoyl)lysine + NAD+ <=> Enzyme N6-(lipoyl)lysine + NADH + H+ (R07618, EC 1.8.1.4). Catalysed by dihydrolipoyl dehydrogenase: lpdA.

C4-dicarboxylic acid cycle, NADP - malic enzyme type (module M00172, partly present):
Step 1: Phosphoenolpyruvate => Oxaloacetate. Orthophosphate + Oxaloacetate <=> H2O + Phosphoenolpyruvate + CO2 (R00345, EC 4.1.1.31). Catalysed by phosphoenolpyruvate carboxylase: ppc (PYS65_21340).
Step 2: Oxaloacetate <=> (S)-Malate. Reaction R00343.
Step 3: (S)-Malate <=> Pyruvate + CO2. Reaction R00216.
Step 4: Pyruvate <=> Phosphoenolpyruvate. ATP + Pyruvate + Orthophosphate <=> AMP + Phosphoenolpyruvate + Diphosphate (R00206, EC 2.7.9.1). Catalysed by pyruvate, orthophosphate dikinase: ppdK (PYS65_24845), ppdK (PYS65_32505).

Further reactions:
Acetyl-CoA <=> Acetyl phosphate. Acetyl-CoA + Orthophosphate <=> CoA + Acetyl phosphate (R00230, EC 2.3.1.8). Catalysed by phosphate acetyltransferase: pta (PYS65_11175).
Phosphoenolpyruvate => Pyruvate. ATP + Pyruvate <=> ADP + Phosphoenolpyruvate (R00200, EC 2.7.1.40). Catalysed by pyruvate kinase: pyk (PYS65_11185), pyk (PYS65_27350).
Acetyl-CoA + Formate <=> Pyruvate. Acetyl-CoA + Formate <=> CoA + Pyruvate (R00212, EC 2.3.1.54). Catalysed by formate C-acetyltransferase: pflB (PYS65_03265).
Acetyl-CoA => Acetoacetyl-CoA. 2 Acetyl-CoA <=> CoA + Acetoacetyl-CoA (R00238, EC 2.3.1.9). Catalysed by acetyl-CoA C-acetyltransferase: PYS65_24950.
Acetyl-CoA => (S)-Malate. (S)-Malate + CoA <=> Acetyl-CoA + H2O + Glyoxylate (R00472, EC 2.3.3.9). Catalysed by malate synthase: aceB (PYS65_06740).
Pyruvate => Oxaloacetate. ATP + Pyruvate + HCO3- <=> ADP + Orthophosphate + Oxaloacetate (R00344, EC 6.4.1.1). Catalysed by pyruvate carboxylase: PYS65_33415.
Acetyl-CoA => alpha-Isopropylmalate. alpha-Isopropylmalate + CoA <=> Acetyl-CoA + 3-Methyl-2-oxobutanoic acid + H2O (R01213, EC 2.3.3.13). Catalysed by 2-isopropylmalate synthase: cimA (PYS65_10790), leuA (PYS65_24715).
Phosphoenolpyruvate => Pyruvate. Nucleoside triphosphate + Pyruvate <=> NDP + Phosphoenolpyruvate (R02320, EC 2.7.1.40). Catalysed by pyruvate kinase: pyk.
Oxaloacetate <=> Phosphoenolpyruvate. GTP + Oxaloacetate <=> GDP + Phosphoenolpyruvate + CO2 (R00431, EC 4.1.1.32). Catalysed by phosphoenolpyruvate carboxykinase (GTP): PYS65_13570.
Oxaloacetate <=> Phosphoenolpyruvate. ITP + Oxaloacetate <=> IDP + Phosphoenolpyruvate + CO2 (R00726, EC 4.1.1.32). Catalysed by phosphoenolpyruvate carboxykinase (GTP): PYS65_13570.
(S)-Lactate <=> Pyruvate. (S)-Lactate + NAD+ <=> Pyruvate + NADH + H+ (R00703, EC 1.1.1.27). Catalysed by L-lactate dehydrogenase: PYS65_02065.
Acetaldehyde <=> Acetate. Acetaldehyde + NAD+ + H2O <=> Acetate + NADH + H+ (R00710, EC 1.2.1.3). Catalysed by aldehyde dehydrogenase (NAD+): PYS65_13820, PYS65_28885, PYS65_32155.
Acetaldehyde <=> Acetate. Acetaldehyde + NADP+ + H2O <=> Acetate + NADPH + H+ (R00711, EC 1.2.1.-). Catalysed by aldehyde dehydrogenase: PYS65_01895.
Ethanol <=> Acetaldehyde. Ethanol + NAD+ <=> Acetaldehyde + NADH + H+ (R00754, EC 1.1.1.1). Catalysed by alcohol dehydrogenase, propanol-preferring: PYS65_30940.
Ethanol <=> Acetaldehyde. Ethanol + 2 Ferricytochrome c <=> 2 Ferrocytochrome c + Acetaldehyde + 2 H+ (R05198, EC 1.1.2.8). Catalysed by alcohol dehydrogenase (cytochrome c): PYS65_25780.

Modules complete in this genome:
Phosphate acetyltransferase-acetate kinase pathway, acetyl-CoA => acetate (M00579)
Pyruvate oxidation, pyruvate => acetyl-CoA (M00307)
